S-methyl-5'-thioadenosine degradation II

Organism: Thellungiella parvula
Source: TparvulaCyc enzyme list, placed on PMN pathways by enzyme name (computationally predicted pathway/genome database)

Identifier: PWY-6756
Synonyms: methylthioadenosine degradation II
Pathway class: S-methyl-5'-thioadenosine Degradation
Evidence in the reference record: computational

Reaction steps:
1. S-methyl-5'-thioadenosine + phosphate => adenine + S-methyl-5-thio-α-D-ribose 1-phosphate (EC 2.4.2.28; 5-METHYLTHIOADENOSINE-PHOSPHORYLASE-RXN)
   enzyme: S-methyl-5'-thioadenosine phosphorylase, encoded by TP7G32610, TP7G37020

Genes (2): TP7G32610, TP7G37020
